A KEGG organism pathway
Organism: Thermoflavifilum sp. (Prokaryotes > Bacteria > Bacteroidota > Thermoflavifilum)
Projected from a reference pathway through KEGG orthologs, so not all of it need apply to this organism.

Reaction sequence 1:
Step 1: Glycine + Lipoylprotein <=> [Protein]-S8-aminomethyldihydrolipoyllysine + CO2 (R03425, EC 1.4.4.2). Catalysed by glycine cleavage system P protein (glycine dehydrogenase): gcvP (IMW88_01315).
Step 2: [Protein]-S8-aminomethyldihydrolipoyllysine + Tetrahydrofolate <=> Dihydrolipoylprotein + 5,10-Methylenetetrahydrofolate + Ammonia (R04125, EC 2.1.2.10). Catalysed by glycine cleavage system T protein (aminomethyltransferase): gcvT (IMW88_03995).
Step 3: Dihydrolipoylprotein => Lipoylprotein. Dihydrolipoylprotein + NAD+ <=> Lipoylprotein + NADH + H+ (R03815, EC 1.8.1.4). Catalysed by dihydrolipoyl dehydrogenase: lpdA (IMW88_11090).
Step 4: From the substrate of step 2: Glycine + Tetrahydrofolate => Ammonia + 5,10-Methylenetetrahydrofolate. Glycine + Tetrahydrofolate + NAD+ <=> 5,10-Methylenetetrahydrofolate + Ammonia + CO2 + NADH + H+ (R01221, EC 1.4.1.27). Catalysed by glycine cleavage system P protein (glycine dehydrogenase): gcvP; dihydrolipoyl dehydrogenase: lpdA; glycine cleavage system T protein (aminomethyltransferase): gcvT; glycine cleavage system H protein: gcvH (IMW88_05300).

Reaction sequence 2 (genes listed for only part of it):
Step 1: L-Aspartate => 4-Phospho-L-aspartate. ATP + L-Aspartate <=> ADP + 4-Phospho-L-aspartate (R00480, EC 2.7.2.4). Catalysed by aspartate kinase: IMW88_11390, IMW88_12045.
Step 2: 4-Phospho-L-aspartate => L-Aspartate 4-semialdehyde. L-Aspartate 4-semialdehyde + Orthophosphate + NADP+ <=> 4-Phospho-L-aspartate + NADPH + H+ (R02291, EC 1.2.1.11). Catalysed by aspartate-semialdehyde dehydrogenase: IMW88_04135.
Step 3: L-Aspartate 4-semialdehyde <=> L-Homoserine. Reaction R01773 or R01775. No gene is listed for this step.
Step 4: L-Homoserine => O-Phospho-L-homoserine. ATP + L-Homoserine <=> ADP + O-Phospho-L-homoserine (R01771, EC 2.7.1.39). Catalysed by homoserine kinase: IMW88_10490.
Step 5: O-Phospho-L-homoserine => L-Threonine. O-Phospho-L-homoserine + H2O <=> L-Threonine + Orthophosphate (R01466, EC 4.2.3.1). Catalysed by threonine synthase: thrC (IMW88_10485).

Reaction sequence 3 (genes listed for only part of it):
Step 1: 3-Phospho-D-glycerate <=> 3-Phosphonooxypyruvate. 3-Phospho-D-glycerate + NAD+ <=> 3-Phosphonooxypyruvate + NADH + H+ (R01513, EC 1.1.1.95). Catalysed by D-3-phosphoglycerate dehydrogenase / 2-oxoglutarate reductase: IMW88_06860, serA (IMW88_10830).
Step 2: 3-Phosphonooxypyruvate <=> O-Phospho-L-serine. O-Phospho-L-serine + 2-Oxoglutarate <=> 3-Phosphonooxypyruvate + L-Glutamate (R04173, EC 2.6.1.52). Catalysed by phosphoserine aminotransferase: serC (IMW88_04760).
Step 3: O-Phospho-L-serine => L-Serine. Reaction R00582. No gene is listed for this step.

Further reactions:
  Glycine <=> L-Serine. 5,10-Methylenetetrahydrofolate + Glycine + H2O <=> Tetrahydrofolate + L-Serine (R00945, EC 2.1.2.1). Catalysed by glycine hydroxymethyltransferase: IMW88_02935.
  L-Serine => Pyruvate. L-Serine <=> Pyruvate + Ammonia (R00220, EC 4.3.1.17, 4.3.1.19). Catalysed by L-serine dehydratase: IMW88_11955; threonine dehydratase: ilvA (IMW88_00380).
  L-Serine + L-Homocysteine => L-Cystathionine. L-Serine + L-Homocysteine <=> L-Cystathionine + H2O (R01290, EC 4.2.1.22). Catalysed by cystathionine beta-synthase: IMW88_00625.
  L-Threonine <=> Glycine. L-Threonine <=> Glycine + Acetaldehyde (R00751, EC 4.1.2.48). Catalysed by threonine aldolase: IMW88_00770.
  Glycine <=> L-2-Amino-3-oxobutanoic acid. Acetyl-CoA + Glycine <=> CoA + L-2-Amino-3-oxobutanoic acid (R00371, EC 2.3.1.29). Catalysed by glycine C-acetyltransferase: kbl (IMW88_05025), IMW88_09485.
  Glycine <=> L-Allothreonine. L-Allothreonine <=> Glycine + Acetaldehyde (R06171, EC 4.1.2.48). Catalysed by threonine aldolase: IMW88_00770.
  L-Allothreonine => L-2-Amino-3-oxobutanoic acid. L-Allothreonine + NADP+ <=> L-2-Amino-3-oxobutanoic acid + NADPH + H+ (R10851, EC 1.1.1.381). Catalysed by 3-hydroxy acid dehydrogenase / malonic semialdehyde reductase: IMW88_07375.
  L-Threonine => 2-Oxobutanoate. L-Threonine <=> 2-Oxobutanoate + Ammonia (R00996, EC 4.3.1.19). Catalysed by threonine dehydratase: ilvA.
  L-Serine => L-Cysteine. L-Serine + Hydrogen sulfide <=> L-Cysteine + H2O (R00891, EC 4.2.1.22). Catalysed by cystathionine beta-synthase: IMW88_00625.
  L-Serine => Phosphatidylserine. CDP-diacylglycerol + L-Serine <=> CMP + Phosphatidylserine (R01800, EC 2.7.8.8). Catalysed by CDP-diacylglycerol---serine O-phosphatidyltransferase: IMW88_01010.
  L-Serine => L-Tryptophan. L-Serine + Indoleglycerol phosphate <=> L-Tryptophan + D-Glyceraldehyde 3-phosphate + H2O (R02722, EC 4.2.1.20). Catalysed by tryptophan synthase alpha chain: IMW88_00875; tryptophan synthase beta chain: trpB (IMW88_00870).
  D-Glycerate <=> Hydroxypyruvate. D-Glycerate + NAD+ <=> Hydroxypyruvate + NADH + H+ (R01388, EC 1.1.1.29). Catalysed by glycerate dehydrogenase: IMW88_03350.
  D-Glycerate => 2-Phospho-D-glycerate. D-Glycerate + ATP <=> 2-Phospho-D-glycerate + ADP (R08572, EC 2.7.1.165). Catalysed by glycerate 2-kinase: IMW88_11045.
  2-Phospho-D-glycerate <=> 3-Phospho-D-glycerate (R01518, EC 5.4.2.11). Catalysed by 2,3-bisphosphoglycerate-dependent phosphoglycerate mutase: IMW88_10480.

This pathway is Glycine, serine and threonine metabolism - Thermoflavifilum sp..
KEGG pathway theo00260
Class: Metabolism > Amino acid metabolism

Modules complete in this genome:
  Glycine cleavage system (M00621)
